Organism: Tissierella creatinophila DSM 6911. Proteins placed by automatic annotation (unreviewed entries).

Sub-pathway: UDP from UMP (UMPK route)
Step 1 of 1: UMP kinase (EC 2.7.4.22). Genes: pyrH (TICRE_23520, A0A1U7M361)
  UMP + ATP = UDP + ADP [RHEA:24400]

Sub-pathway: CTP from UDP
Step 2 of 2: CTP synthase (glutamine hydrolyzing) (EC 6.3.4.2). Genes: pyrG (TICRE_21750, A0A1U7M3K4)
  UTP + L-glutamine + ATP + H2O = CTP + L-glutamate + ADP + phosphate + 2 H(+) [RHEA:26426]
  UTP + NH4(+) + ATP = CTP + ADP + phosphate + 2 H(+) [RHEA:16597]
  L-glutamine + H2O = L-glutamate + NH4(+) [RHEA:15889]

Pathway: CTP biosynthesis via de novo pathway (pyrimidine metabolism) in Tissierella creatinophila DSM 6911.
